Organism: Arabidopsis thaliana
Source: MapMan bin assignment (Mercator4 X4, Ensembl Plants 39)

Glycolysis (34):
- ALDH11A3 (aldehyde dehydrogenase 11A3)
- AT1G08110 (lactoylglutathione lyase family protein / glyoxalase I family protein)
- AT1G08940 (Phosphoglycerate mutase family protein)
- AT1G20950 (Phosphofructokinase family protein)
- AT1G22170 (Phosphoglycerate mutase family protein)
- AT1G56190 (Phosphoglycerate kinase family protein)
- AT1G67280 (Glyoxalase/Bleomycin resistance protein/Dioxygenase superfamily protein)
- AT3G04050 (Pyruvate kinase family protein)
- AT3G25960 (Pyruvate kinase family protein)
- AT3G55650 (Pyruvate kinase family protein)
- AT3G55810 (Pyruvate kinase family protein)
- AT4G26390 (Pyruvate kinase family protein)
- AT5G08570 (Pyruvate kinase family protein)
- AT5G63680 (Pyruvate kinase family protein)
- FBA1 (fructose-bisphosphate aldolase 1)
- FBA2 (fructose-bisphosphate aldolase 2)
- FBA4 (Aldolase superfamily protein)
- FBA5 (Aldolase superfamily protein)
- FBA6 (Aldolase superfamily protein)
- FBA7 (Aldolase superfamily protein)
- GAPC1 (glyceraldehyde-3-phosphate dehydrogenase C subunit 1)
- GLX1 (glyoxalase/bleomycin resistance protein/dioxygenase superfamily protein)
- GLX2-1 (glyoxalase 2-1)
- GLX2-4 (glyoxalase 2-4)
- GLX2-5 (glyoxalase 2-5)
- MEE51 (Phosphofructokinase family protein)
- PFK1 (phosphofructokinase 1)
- PFK4 (phosphofructokinase 4)
- PFK6 (phosphofructokinase 6)
- PFK7 (phosphofructokinase 7)
- PGK (phosphoglycerate kinase)
- PGK1 (phosphoglycerate kinase 1)
- PGM
- TIM (triosephosphate isomerase)

Pyruvate oxidation (8):
- AT1G54220 (Dihydrolipoamide acetyltransferase, long form protein)
- AT3G13930 (Dihydrolipoamide acetyltransferase, long form protein)
- E1 ALPHA (pyruvate dehydrogenase complex E1 alpha subunit)
- mtLPD2 (lipoamide dehydrogenase 2)
- MAB1 (Transketolase family protein)
- LTA3 (Dihydrolipoamide acetyltransferase, long form protein)
- IAR4 (thiamine diphosphate-binding fold (THDP-binding) superfamily protein)
- mtLPD1 (mitochondrial lipoamide dehydrogenase 1)

Tricarboxylic acid cycle (28):
ATCS, mtLPD2, SDH1-2, IDH-VI, SDH5, SDH2-3, SDH7, AT5G65750, SDH4, AT5G55070, SDH3-1, mMDH2, IDH2, IDH-III, AT4G26910, SDH6, AT5G23250, ACO2, SDH3-2, CSY5, ACO1, SDH2-2, FUM1, SDH8, AT3G55410,
FUM2, mtLPD1, SDH2-1

Oxidative phosphorylation (112):
ABCI1, ABCI4, ABCI5, AOX1C, AOX1D, AT1G02410, AT1G08220, AT1G14450, AT1G15120, AT1G32710, AT1G48510, AT1G49140, AT1G51980, AT1G52710, AT1G53030, AT1G79010, AT1G80230, AT2G01090, AT2G02050, AT2G02510, AT2G07671, AT2G07687, AT2G07698, AT2G07707, AT2G07727,
AT2G07741, AT2G07751, AT2G07768, AT2G19680, AT2G20360, AT2G33220, AT2G34050, AT2G40765, AT2G42310, AT2G47380, AT2G47690, AT3G03070, AT3G03100, AT3G06310, AT3G10860, AT3G12260, AT3G15640, AT3G18410, AT3G46430, AT3G52730, AT3G62400, AT3G62790, AT4G14145, AT4G26210, AT4G28005,
AT4G28060, AT4G29480, AT4G32470, AT4G37830, AT5G05370, AT5G08690, AT5G13440, AT5G18800, AT5G25450, AT5G40382, AT5G40810, AT5G52840, AT5G57815, AT5G59613, AT5G61310, ATMG00040, ATMG00220, ATMG00410, ATMG00730, ATMG00960, ATP5, atp6-2, atp8, atp9, ATPQ,
CCMH, COX17, COX19-1, COX19-2, COX6B, CYTC-1, CYTC-2, EMB1467, G1, GAMMA CA1, GAMMA CA2, GAMMA CA3, HCC1, HCC2, MEE4, NDA2, NDB1, NDB2, NDB3, NDB4, OXA1, OXA1L, SURF1, UCP2, YP_009243650,
YP_009243651, YP_009243653, YP_009243654, YP_009243655, YP_009243659, YP_009243661, YP_009243670, YP_009243675, YP_009243676, YP_009243677, YP_009243678, YP_009243679

MapMan bin: Cellular respiration
Identifier: 2
Child terms with annotated genes: Cellular respiration > glycolysis (34); Cellular respiration > pyruvate oxidation (8); Cellular respiration > tricarboxylic acid cycle (28); Cellular respiration > oxidative phosphorylation (112)
